Organism: Desulfovibrio litoralis DSM 11393. Proteins placed by automatic annotation (unreviewed entries).

Sub-pathway: 5-phospho-alpha-D-ribose 1-diphosphate from D-ribose 5-phosphate (route I)
Step 1 of 1: ribose-phosphate diphosphokinase (EC 2.7.6.1). Genes: prs (SAMN02745728_00635, A0A1M7S9Q2)
  D-ribose 5-phosphate + ATP = 5-phospho-alpha-D-ribose 1-diphosphate + AMP + H(+) [RHEA:15609]

Sub-pathway: 5-phospho-alpha-D-ribose 1-diphosphate from D-ribose 5-phosphate (route II)
Step 3 of 3: ribose 1,5-bisphosphate phosphokinase (EC 2.7.4.23). Genes: SAMN02745728_01230 (A0A1M7SSG8)
  alpha-D-ribose 1,5-bisphosphate + ATP = 5-phospho-alpha-D-ribose 1-diphosphate + ADP [RHEA:20109]

Pathway: 5-phospho-alpha-D-ribose 1-diphosphate biosynthesis (metabolic intermediate biosynthesis) in Desulfovibrio litoralis DSM 11393.
